# LOB targets

Organism: Arabidopsis thaliana
Source: PlantRegMap
Method: promoter motif matches that lie in conserved elements or pass the FunTFBS conservation filter

Targets with a functional binding site (FunTFBS) (460):
ABCB20, ABCB7, ABCG28, ABCG8, ABCI17, ABO5, AGD1, AGO3, AGO5, AN, APG10, APY2, ARK2, ARO1, AT1G01250, AT1G01725, AT1G01920, AT1G01930, AT1G01940, AT1G02890, AT1G04778, AT1G04945, AT1G05136, AT1G06960, AT1G08210,
AT1G08410, AT1G08845, AT1G09520, AT1G11040, AT1G12020, AT1G12050, AT1G13910, AT1G14345, AT1G14970, AT1G15825, AT1G15830, AT1G16025, AT1G16430, AT1G18560, AT1G20290, AT1G20580, AT1G20990, AT1G21528, AT1G21610, AT1G23700, AT1G25240, AT1G25360, AT1G26470, AT1G29250, AT1G30890,
AT1G34020, AT1G47900, AT1G52550, AT1G54240, AT1G55090, AT1G55880, AT1G55890, AT1G56180, AT1G56190, AT1G56345, AT1G56350, AT1G58150, AT1G58684, AT1G58983, AT1G59359, AT1G60080, AT1G62333, AT1G62970, AT1G63850, AT1G65020, AT1G65550, AT1G67792, AT1G69070, AT1G69300, AT1G70630,
AT1G71020, AT1G71780, AT1G72090, AT1G73470, AT1G74240, AT1G74330, AT1G74370, AT1G75340, AT1G77040, AT1G77170, AT1G77420, AT1G77480, AT1G79290, AT1G80280, AT2G01820, AT2G04540, AT2G10608, AT2G10920, AT2G10921, AT2G13422, AT2G16760, AT2G18090, AT2G18400, AT2G18410, AT2G20030,
AT2G20060, AT2G20250, AT2G21680, AT2G21720, AT2G23118, AT2G24395, AT2G25200, AT2G25800, AT2G26810, AT2G27480, AT2G28480, AT2G29770, AT2G29780, AT2G30560, AT2G31985, AT2G32090, AT2G32970, AT2G35040, AT2G35050, AT2G36240, AT2G37240, AT2G37580, AT2G38365, AT2G38660, AT2G39530,
AT2G40480, AT2G42230, AT2G42240, AT2G44198, AT2G44200, AT2G44730, AT2G45860, AT2G46160, AT2G46230, AT2G46630, AT2G46900, AT2G47370, AT2G47660, AT3G01790, AT3G01800, AT3G03100, AT3G03230, AT3G03320, AT3G04350, AT3G04820, AT3G04830, AT3G05570, AT3G06780, AT3G08910, AT3G09410,
AT3G10680, AT3G11250, AT3G11450, AT3G11460, AT3G11960, AT3G12502, AT3G12835, AT3G14060, AT3G15250, AT3G15251, AT3G19630, AT3G19950, AT3G21351, AT3G24518, AT3G25805, AT3G26630, AT3G27180, AT3G45040, AT3G45050, AT3G45400, AT3G45820, AT3G45830, AT3G45880, AT3G49100, AT3G49890,
AT3G49930, AT3G50190, AT3G52230, AT3G52860, AT3G53580, AT3G54000, AT3G59068, AT3G60480, AT3G60490, AT3G61550, AT3G62810, AT4G00893, AT4G00895, AT4G01270, AT4G01400, AT4G03935, AT4G10815, AT4G11870, AT4G13720, AT4G14145, AT4G15830, AT4G16710, AT4G17920, AT4G18440, AT4G18460,
AT4G18465, AT4G25680, AT4G26225, AT4G26230, AT4G26480, AT4G26490, AT4G27790, AT4G28020, AT4G28800, AT4G29480, AT4G29490, AT4G30990, AT4G31150, AT4G31260, AT4G31265, AT4G31430, AT4G32350, AT4G32700, AT4G32785, AT4G32970, AT4G33905, AT4G34090, AT4G34270, AT4G34310, AT4G39590,
AT5G01175, AT5G01460, AT5G01710, AT5G01712, AT5G01780, AT5G01910, AT5G05370, AT5G06120, AT5G07650, AT5G07760, AT5G07890, AT5G07900, AT5G07960, AT5G08540, AT5G08780, AT5G10420, AT5G11230, AT5G11480, AT5G11490, AT5G11840, AT5G14050, AT5G14530, AT5G14850, AT5G15220, AT5G15870,
AT5G16220, AT5G17370, AT5G17540, AT5G17900, AT5G18180, AT5G19900, AT5G19950, AT5G19960, AT5G21050, AT5G24940, AT5G25420, AT5G28310, AT5G28320, AT5G28400, AT5G28740, AT5G29050, AT5G35100, AT5G37930, AT5G40500, AT5G42770, AT5G42950, AT5G43245, AT5G43590, AT5G44540, AT5G45740,
AT5G46030, AT5G46160, AT5G46390, AT5G47180, AT5G48710, AT5G49110, AT5G51010, AT5G51130, AT5G55380, AT5G55600, AT5G56140, AT5G58980, AT5G60430, AT5G60460, AT5G60730, AT5G60750, AT5G60963, AT5G61412, AT5G62580, AT5G63000, AT5G63010, AT5G63550, AT5G64670, AT5G64680, AT5G65260,
AT5G65445, AT5G65490, AT5G65495, AT5G65615, AT5G67220, ATE2, ATIM, ATK4, ATL43, ATMG00516, ATPUP13, ATRER1C1, AtSPO22, BAG6, BB, BGAL16, BGLU46, BRM, BTR1L, CalS7, CCD7, CDC25, CER9, CFIM-25, CIPK18,
CLPR4, CNGC16, COPT3, CPB, CPK1, CYP89A5, CYP89A6, DAA1, DEAR2, DPMS1, DRB4, DTA4, EBS5, EDA9, EIF4B1, ELF7, ELO3, EMB1241, emb2411, EMB269, emb2737, EMB3143, ENO1, ERH3, FACE2,
FC1, FHIT, FIP2, FIS1B, FLK, FRS5, FZF, GASA5, GAUT15, GBF3, GCL2, GLCAK, GONST2, GTE7, HAP6, HEN2, Hrd1A, HUB2, IDH-V, ILP1, IMD2, IMS1, IPP2, KOM, LBD19,
LCL1, Lhca5, LWD2, MED22B, MLO13, MLO9, MS3, MT2A, MTM1, MYBR1, NAC015, NAC070, NAC077, nad4L, NADP-ME3, NAP7, NF-YB11, NF-YC4, NFD4, NFXL2, NHX3, NUC, NUDT12, OFP12, PAA1,
PAB2, PABN1, PAP15, PDIL5-1, PERK14, PERK7, PEX13, PFK2, PGP10, PKP-BETA1, PNM1, POP4, PRA1.B3, PRMT4A, PRP39-2, PRS3, PTAC3, PUB18, RABA4C, RAPTOR1, RBP47A, RFC1, RH20, RKF2, RLP55,
RMI1, RNS2, RPB5C, RPL24, RPL3P, RPL4, RPS10B, RPS28, RRP41L, SDG20, SDR5, SK21, SNM1, SOS5, SUC2, SULA, SWI3C, TAF15, TAFII15, TEX1, Tic20-I, TOM2B, TTN5, UBP17, UBP7,
UDG4, UGLYAH, UKL3, UNE11, VFB2, VPS35B, WIN1, XXT4, XXT5, ZFP10

Targets with a motif in a conserved element (1272):
3BETAHSD/D1, 4CL1, ABA1, ABCB12, ABCB3, ABCD2, ABCG31, ABCG32, ABCG4, ABCI19, ABCI20, ABP1, ACP3, AE7, AFH1, AFP2, AGL30, AGL44, AGP16, AGP18, AHG2, AKR2, ALDH5F1, ALF4, ALG12,
ALG3, ALPHA-VPE, AMK2, ANTR2, APO4, APS4, APTX, APX6, AQI, ARA4, ASN3, ASP5, AT-HF, AT1G01150, AT1G01760, AT1G01770, AT1G01910, AT1G02040, AT1G02160, AT1G02350, AT1G02600, AT1G02816, AT1G02960, AT1G03106, AT1G03150,
AT1G03760, AT1G04390, AT1G04470, AT1G04590, AT1G05562, AT1G05720, AT1G05840, AT1G06020, AT1G06050, AT1G06060, AT1G06200, AT1G06210, AT1G06470, AT1G06720, AT1G07310, AT1G08280, AT1G08390, AT1G08710, AT1G08750, AT1G09170, AT1G09190, AT1G09230, AT1G09490, AT1G09870, AT1G10385,
AT1G10650, AT1G10720, AT1G10800, AT1G10810, AT1G11125, AT1G11510, AT1G11640, AT1G11960, AT1G11970, AT1G12130, AT1G12244, AT1G12510, AT1G12730, AT1G13040, AT1G13490, AT1G13610, AT1G13820, AT1G14060, AT1G14310, AT1G14810, AT1G15470, AT1G15530, AT1G15840, AT1G15900, AT1G15930,
AT1G16040, AT1G16445, AT1G16790, AT1G17330, AT1G17340, AT1G18420, AT1G18680, AT1G19450, AT1G19485, AT1G20480, AT1G20515, AT1G20530, AT1G20691, AT1G20890, AT1G21280, AT1G21281, AT1G21320, AT1G21327, AT1G21350, AT1G21651, AT1G21770, AT1G22730, AT1G23280, AT1G24350, AT1G26160,
AT1G26170, AT1G26180, AT1G26761, AT1G27000, AT1G27570, AT1G27750, AT1G28160, AT1G28540, AT1G29030, AT1G30475, AT1G31410, AT1G32220, AT1G32530, AT1G33330, AT1G33415, AT1G33850, AT1G35660, AT1G43245, AT1G44780, AT1G44920, AT1G44960, AT1G47380, AT1G47970, AT1G47980, AT1G48430,
AT1G48550, AT1G48560, AT1G48950, AT1G49150, AT1G49170, AT1G49650, AT1G50390, AT1G50400, AT1G51580, AT1G52220, AT1G52510, AT1G52930, AT1G53530, AT1G53770, AT1G54070, AT1G54310, AT1G55265, AT1G55710, AT1G55820, AT1G55930, AT1G56000, AT1G59850, AT1G59950, AT1G60990, AT1G61350,
AT1G61415, AT1G61450, AT1G61770, AT1G61880, AT1G62590, AT1G62730, AT1G62790, AT1G62978, AT1G63980, AT1G64107, AT1G64510, AT1G64700, AT1G65230, AT1G68140, AT1G70590, AT1G71210, AT1G71350, AT1G71760, AT1G71828, AT1G71850, AT1G72500, AT1G73750, AT1G73885, AT1G73940, AT1G74270,
AT1G74570, AT1G74580, AT1G74630, AT1G74929, AT1G75335, AT1G76020, AT1G76360, AT1G76590, AT1G78620, AT1G79060, AT1G80030, AT1G80550, AT1G80720, AT2G01020, AT2G01021, AT2G01060, AT2G01070, AT2G01480, AT2G01710, AT2G02400, AT2G02900, AT2G03660, AT2G03667, AT2G04790, AT2G05910,
AT2G06960, AT2G07713, AT2G07725, AT2G07746, AT2G07752, AT2G07753, AT2G07754, AT2G07756, AT2G07757, AT2G07759, AT2G07761, AT2G07765, AT2G13350, AT2G14255, AT2G15500, AT2G17020, AT2G17030, AT2G17850, AT2G17970, AT2G17975, AT2G18780, AT2G19410, AT2G20330, AT2G20784, AT2G20820,
AT2G20920, AT2G20970, AT2G21220, AT2G21350, AT2G21360, AT2G21780, AT2G22088, AT2G22320, AT2G22690, AT2G23070, AT2G23321, AT2G23390, AT2G24030, AT2G24370, AT2G24380, AT2G24390, AT2G26110, AT2G27330, AT2G27340, AT2G27505, AT2G27660, AT2G28730, AT2G28920, AT2G30760, AT2G31018,
AT2G31140, AT2G31410, AT2G31600, AT2G31610, AT2G31725, AT2G32130, AT2G32235, AT2G33847, AT2G34970, AT2G35490, AT2G35795, AT2G35810, AT2G35859, AT2G35945, AT2G36026, AT2G36030, AT2G36200, AT2G36430, AT2G36854, AT2G37035, AT2G37320, AT2G37362, AT2G37470, AT2G38830, AT2G38995,
AT2G39000, AT2G39260, AT2G39440, AT2G39518, AT2G39520, AT2G39620, AT2G39805, AT2G39910, AT2G40660, AT2G40990, AT2G41225, AT2G41760, AT2G41800, AT2G42020, AT2G42670, AT2G42990, AT2G43140, AT2G43370, AT2G43720, AT2G44040, AT2G44255, AT2G44525, AT2G44660, AT2G44970, AT2G45023,
AT2G45030, AT2G45260, AT2G45320, AT2G45530, AT2G46150, AT2G46572, AT2G47020, AT2G47310, AT2G47360, AT2G47690, AT2G47830, AT2G47870, AT2G47895, AT2G48080, AT2G48100, AT3G01060, AT3G01170, AT3G01360, AT3G01513, AT3G01620, AT3G01630, AT3G01705, AT3G01720, AT3G01940, AT3G02270,
AT3G02630, AT3G03150, AT3G03160, AT3G03305, AT3G04160, AT3G04490, AT3G04780, AT3G04840, AT3G04890, AT3G04980, AT3G05300, AT3G06180, AT3G06270, AT3G06320, AT3G06520, AT3G06600, AT3G06962, AT3G07025, AT3G07030, AT3G07055, AT3G07530, AT3G08600, AT3G08750, AT3G09580, AT3G09975,
AT3G10030, AT3G10470, AT3G10860, AT3G11070, AT3G11490, AT3G11640, AT3G11800, AT3G12260, AT3G12590, AT3G12930, AT3G12970, AT3G13223, AT3G13335, AT3G14880, AT3G15260, AT3G15280, AT3G15290, AT3G15357, AT3G15670, AT3G16350, AT3G17620, AT3G17626, AT3G18295, AT3G18720, AT3G18950,
AT3G18957, AT3G19274, AT3G19460, AT3G19508, AT3G19940, AT3G22100, AT3G22980, AT3G23090, AT3G24150, AT3G24530, AT3G24860, AT3G25910, AT3G26360, AT3G26700, AT3G27240, AT3G27825, AT3G28695, AT3G29300, AT3G29330, AT3G30380, AT3G30580, AT3G41979, AT3G42660, AT3G44010, AT3G44190,
AT3G44370, AT3G46450, AT3G46570, AT3G46750, AT3G47000, AT3G47010, AT3G47020, AT3G47850, AT3G47940, AT3G48460, AT3G48490, AT3G49200, AT3G49370, AT3G49400, AT3G49410, AT3G49910, AT3G50130, AT3G50230, AT3G50800, AT3G50850, AT3G51000, AT3G51320, AT3G51325, AT3G51410, AT3G51720,
AT3G51915, AT3G51980, AT3G52460, AT3G52630, AT3G52800, AT3G52960, AT3G53640, AT3G53650, AT3G53860, AT3G53870, AT3G54250, AT3G54930, AT3G55160, AT3G55410, AT3G56010, AT3G56020, AT3G56120, AT3G56160, AT3G56510, AT3G56770, AT3G56870, AT3G56890, AT3G57100, AT3G57110, AT3G57570,
AT3G57900, AT3G57910, AT3G58020, AT3G58110, AT3G58200, AT3G58450, AT3G58530, AT3G59310, AT3G59980, AT3G61010, AT3G61260, AT3G61540, AT3G61715, AT3G61800, AT3G61810, AT3G61825, AT3G62370, AT3G62422, AT3G62620, AT3G62950, AT3G63270, AT3G63290, AT3G63400, AT3G63480, AT3G63540,
AT4G00130, AT4G00342, AT4G00585, AT4G00695, AT4G00840, AT4G01210, AT4G01290, AT4G01310, AT4G01328, AT4G01865, AT4G01880, AT4G01883, AT4G01897, AT4G02465, AT4G02720, AT4G02725, AT4G02820, AT4G03635, AT4G04790, AT4G05160, AT4G05170, AT4G06534, AT4G06599, AT4G07950, AT4G08455,
AT4G08460, AT4G08580, AT4G08800, AT4G09830, AT4G10630, AT4G10740, AT4G10750, AT4G11300, AT4G11985, AT4G13710, AT4G14190, AT4G14350, AT4G14358, AT4G14530, AT4G14805, AT4G15053, AT4G15520, AT4G16155, AT4G17010, AT4G17020, AT4G17085, AT4G17210, AT4G17760, AT4G18400, AT4G18740,
AT4G18940, AT4G19150, AT4G19190, AT4G20030, AT4G20300, AT4G20350, AT4G20790, AT4G21720, AT4G21820, AT4G21926, AT4G22290, AT4G23050, AT4G23840, AT4G23930, AT4G24025, AT4G24030, AT4G24070, AT4G24840, AT4G24860, AT4G24880, AT4G25070, AT4G25386, AT4G25410, AT4G25550, AT4G25635,
AT4G26095, AT4G26542, AT4G26555, AT4G27090, AT4G27100, AT4G27380, AT4G28025, AT4G28180, AT4G28652, AT4G28820, AT4G28830, AT4G29120, AT4G29560, AT4G29870, AT4G30097, AT4G30680, AT4G30845, AT4G31020, AT4G31230, AT4G32265, AT4G32990, AT4G33310, AT4G33355, AT4G33985, AT4G34840,
AT4G35510, AT4G35655, AT4G36050, AT4G36130, AT4G36580, AT4G36808, AT4G37280, AT4G38140, AT4G38150, AT4G38200, AT4G38260, AT4G38495, AT4G38520, AT4G38780, AT4G38781, AT4G38790, AT4G38932, AT4G38950, AT4G39270, AT4G39345, AT4G39745, AT4G39925, AT4G39986, AT4G40000, AT5G01010,
AT5G01050, AT5G01760, AT5G01940, AT5G02060, AT5G02280, AT5G02570, AT5G02710, AT5G02815, AT5G02830, AT5G02870, AT5G02890, AT5G03204, AT5G04440, AT5G04480, AT5G05010, AT5G05200, AT5G05210, AT5G05250, AT5G05550, AT5G05670, AT5G05965, AT5G06560, AT5G06755, AT5G06810, AT5G07135,
AT5G07140, AT5G07152, AT5G07950, AT5G08110, AT5G08360, AT5G08415, AT5G08500, AT5G08670, AT5G08690, AT5G09876, AT5G10130, AT5G10660, AT5G10695, AT5G10700, AT5G10710, AT5G11280, AT5G11330, AT5G11350, AT5G12120, AT5G13720, AT5G13950, AT5G14080, AT5G14140, AT5G14280, AT5G14602,
AT5G14730, AT5G14860, AT5G14900, AT5G15400, AT5G15880, AT5G16130, AT5G16230, AT5G16286, AT5G16340, AT5G16420, AT5G16486, AT5G16860, AT5G17270, AT5G18140, AT5G18200, AT5G18210, AT5G18525, AT5G18790, AT5G18910, AT5G19300, AT5G19570, AT5G20220, AT5G20660, AT5G22490, AT5G23411,
AT5G24070, AT5G24170, AT5G24500, AT5G24750, AT5G24980, AT5G25070, AT5G25080, AT5G25240, AT5G26600, AT5G26890, AT5G27860, AT5G27970, AT5G28660, AT5G32017, AT5G33280, AT5G38212, AT5G39535, AT5G39895, AT5G41401, AT5G41675, AT5G41680, AT5G41770, AT5G41850, AT5G42110, AT5G42940,
AT5G43640, AT5G44230, AT5G44320, AT5G45020, AT5G46430, AT5G46910, AT5G47490, AT5G47690, AT5G49840, AT5G49920, AT5G50350, AT5G50460, AT5G50660, AT5G50890, AT5G51110, AT5G51140, AT5G51150, AT5G51510, AT5G51540, AT5G51770, AT5G51900, AT5G52010, AT5G52370, AT5G52960, AT5G53070,
AT5G53340, AT5G53742, AT5G53850, AT5G54090, AT5G54240, AT5G54970, AT5G55210, AT5G55220, AT5G55670, AT5G55680, AT5G56365, AT5G56745, AT5G57970, AT5G58000, AT5G58030, AT5G58110, AT5G58450, AT5G58480, AT5G58490, AT5G58530, AT5G58610, AT5G58990, AT5G59740, AT5G60370, AT5G60590,
AT5G60700, AT5G60800, AT5G61170, AT5G61350, AT5G61620, AT5G61865, AT5G62060, AT5G62065, AT5G62840, AT5G62865, AT5G63020, AT5G63070, AT5G63480, AT5G63700, AT5G64730, AT5G65170, AT5G65400, AT5G65540, AT5G65760, AT5G66470, AT5G66520, AT5G66840, AT5G66860, AT5G66960, AT5G67010,
AT5G67411, AT5G67510, AT5G67630, ATCG00960, ATCG00970, ATCG01160, ATCG01170, ATDAD1, ATG10, ATL8, ATMAP65-6, ATMG00020, ATMG00030, ATMG00060, ATMG00190, ATMG00230, ATMG00310, ATMG00330, ATMG00340, ATMG00390, ATMG00640, ATMG00660, ATMG00665, ATMG00780, ATMG00790,
ATMG00800, ATMG00950, ATMG01110, ATMG01350, ATML1, ATOEP16-4, ATPI4K ALPHA, ATRAD17, ATS1, ATSLY1, ATSTE24, ATTRX4, ATXR6, AUG5, AUG6, BAC2, BBM, BEH3, BET10, BGLU34, bHLH11, BIO2, BIOF, BMY2, BNQ3,
BPS1, BRX, BSK11, BSM, BST1, BTF3, BUG22, BZIP53, BZIP61, c-NAD-MDH1, CA1, CAB3, CAND1, CAT5, CBL3, ccmFC, ccmFN1, CCP2, CCS, CEL5, CESA2, CEV1, CFM2, CH1, CINV2,
CK1, CKA3, CKB2, CLPX, CLT2, CLUB, CML37, CNGC18, COI1, COP13, COR27, cpHsc70-2, CPK16, CPK5, Cpn60alpha2, CPR5, CR4, CRF1, CRK24, CRR3, CSLG1, CSP3, CXIP1, CXIP4, CYC1BAT,
CYCD5;1, DAG2, DBP1, DCL3, DECOY, DER2.1, DGAT3, DHAR1, DHAR3, DIC3, DOT2, DOT4, DRS1, DRT102, E1 ALPHA, E13L3, E2F1, EC1.4, EC1.5, ECP63, EDA35, EFS, EGY1, ELF4, EMB1303,
emb1473, EMB175, emb1967, emb1974, EMB2261, emb2731, EMB2758, EMB2762, EMB2788, EMB3120, EMB3129, EML1, ENA, ENOC, ENODL7, ERF14, ERF38, ESP1, ESP3, ET2, EXL6, EXO70B2, EXO70H6, FASS, FBL17,
FBS4, FEI1, FER3, Fes1C, FEZ, FHY1, FLA20, FLN2, FLS1, FMO GS-OX5, FOLB1, FPS1, FSD3, ftsh10, FtsHi1, FYPP3, GAE1, GALT1, GAMMA CA3, GATA1, GAUT3, GAUT4, GCP1, GCP4, GGH1,
GIP1, GL3, GLB1, GLY2, GPCR, GSL11, GSL8, GUN4, GXM2, HAM1, HB5, HB51, HDA14, HDG11, HDH, HEN4, HIT3, HMGB2, HOS1, HSF1, Hsp70b, HTB2, HTB4, HTB9, HVA22H,
HVA22K, IAA19, ICME-LIKE2, IDD5, IRX3, IRX9-L, ISI1, ISPF, ITPK4, IYO, JASON, KAT3, KCS6, KRP2, LACS6, LARP6c, LBD7, LCAT3, LCV1, LCV2, LD, LFR, LFY, LHB1B1, LHB1B2,
LHCB4.2, LLG3, LON2, LPA1, LPPbeta, LSMT-L, LysoPL2, MAGO, MAML-4, MAP65-1, MAP65-8, MAPKKK5, MBAC1, MBD5, MEE69, MEF29, MEF3, MEF9, MES13, MES17, MES9, MGDC, MGT4, MGT5, MIR160c,
MIR162b, MIR165a, MIR848, MLH1, MLO4, MLO7, MMH-1, MORF1, MORF6, MOS7, MRH2, MRL1, MRPL11, MS5, MSR2, MUR3, MYB119, MYB42, MYC3, NAGK, NAP1;3, NDL1, NEF1, NET3A, NF-YB10,
NF-YC1, NF-YC11, NHL22, NHL25, NOXY2, NRPB2, NRPB8B, NRPC1, NRT2.5, NSN1, NUDX19, OCP3, OCT3, ORC3, ORC4, ORP1A, OSB4, OTC, OVA1, OVA9, OXA1, p24beta2, P4H2, P5CS1, PA200,
PAI1, PAP16, PAS2, PC1, PDC2, PDCB5, pde191, PDE320, PDE331, PEP, PERK15, PEX1, PFK6, PGLP2, PHB4, PHR1, PHT4;5, PI-4KBETA1, PLAT3, PLIM2b, PLS, PMI2, PMP, PMR5, POLD2,
POR C, PPa3, PPR336, PREP2, PRL1, PRMT10, PRMT3, PRMT4B, PRP39, PRR9, PS2, PSAD-2, PSAH2, PSAO, PSK6, PTAC6, PTP1, PUB39, PUM8, PUP16, PUX5, QUA1, RABA1i, RABA4a, RAD23C,
RAD54, RALF23, RAN-1, RBL2, RBL5, RBP47B, RECA3, RIBA3, RIN1, RLK902, RLP51, ROS3, rpl2, RPL27AB, RPS4, RRS1, RS31a, RSH1, RSH4, RTL1, RUS1, RUS5, RUS6, RWA3, SAC3B,
SAD2, SAG29, SAP130a, SAP130b, SAP5, SAR1, SC35, SCAMP4, SCI1, SCL21, SCL28, SEC15B, SECA2, SECE1, SEN1, SETH3, SFC, SGT, SHM6, SHS1, SIGC, SIP2, SK1, SK2, SK20,
SLG1, SLT1, SNRK2.5, SPHK2, SRO1, STK, STP9, STV1, SUN2, SUS2, SUVH3, SVR1, TAF12, TAFII21, TCP9, TEL2, TERT, TGA1, Tic20-IV, TIC21, Tic22-III, TIM17-1, TIM23-1, TIP2;3, TL29,
TO2, TOC132, TOC34, TOC75-III, TPPJ, TPR16, TPR2, TRB2, TRIP-1, TRM10, TRS120, TSB1, TSK, TUB7, TUB8, UCH1, UGP2, UGT71B1, UKL5, UMAMIT42, UMAMIT43-psi, UNE2, UPL1, URED, VAB1,
VAMP712, VAR3, VAT1, VFB1, VHP2;2, VIIIB, VIK, VMA10, VPS15, VSR5, WAG1, WAK4, WHY3, WOX11, WRKY25, WRKY42, WTF9, XIF, XPO1B, YLMG2, ZEU1, ZFP4

Transcription factor gene: AT5G63090
Family: LBD
Product: Lateral organ boundaries (LOB) domain family protein
